One subsystem of EMBL GEMs Chitinophaga terrae Kim and Jung 2007 DSM 23920, a genome-scale metabolic model of Chitinophaga terrae Kim and Jung 2007 DSM 23920: 3 reactions and 3 genes.
The model file names no subsystems; reactions are grouped by the subsystem or pathway that their identifiers have in BiGG, VMH, KEGG or MetaCyc, so a group may be only a fragment of its pathway.

- AMP + Inorganic triphosphate ⇌ ADP + Diphosphate in the cytosol. Adenylate kinase (Inorganic triphosphate) (EC 2.7.4.3), encoded by WP_089763372.1.
- ATP + Ammonium + UTP → ADP + CTP + 2 H+ + Phosphate in the cytosol. CTP synthase  NH3 (EC 6.3.4.2), encoded by WP_089763248.1.
- H+ + H2O + 5-Methylcytosine ⇌ Ammonium + Thymine in the cytosol. 5-Methylcytosine aminohydrolase (EC 3.5.4.1), encoded by WP_089758407.1.

Subsystem: Nucleotide Metabolism